Dimethylallyl diphosphate biosynthesis in Chitinophaga terrae (ex Kim and Jung 2007)

Class: Isoprenoid biosynthesis. Proteins placed by automatic annotation (unreviewed entries).

Other members. Genes: SAMN05660909_01650 (A0A1H4AM77)
